RNA processing > pre-mRNA splicing > U2-type-intron-specific major spliceosome > U4/U6 U5 small nuclear ribonucleoprotein particle (snRNP)
Triticum dicoccoides, MapMan bin assignment (PLAZA 5.0)

Identifier: 16.2.1.5
Parent bin: RNA processing > pre-mRNA splicing > U2-type-intron-specific major spliceosome
Child terms with annotated genes: RNA processing > pre-mRNA splicing > U2-type-intron-specific major spliceosome > U4/U6 U5 small nuclear ribonucleoprotein particle (snRNP) > protein factor (snRNP27) (1); RNA processing > pre-mRNA splicing > U2-type-intron-specific major spliceosome > U4/U6 U5 small nuclear ribonucleoprotein particle (snRNP) > protein factor (SNU23) (3); RNA processing > pre-mRNA splicing > U2-type-intron-specific major spliceosome > U4/U6 U5 small nuclear ribonucleoprotein particle (snRNP) > protein factor (PRPF3) (5); RNA processing > pre-mRNA splicing > U2-type-intron-specific major spliceosome > U4/U6 U5 small nuclear ribonucleoprotein particle (snRNP) > protein factor (USP39) (3)

RNA processing > pre-mRNA splicing > U2-type-intron-specific major spliceosome > U4/U6 U5 small nuclear ribonucleoprotein particle (snRNP) > protein factor (snRNP27) (1):
- TRIDC6BG061590

RNA processing > pre-mRNA splicing > U2-type-intron-specific major spliceosome > U4/U6 U5 small nuclear ribonucleoprotein particle (snRNP) > protein factor (SNU23) (3):
- TRIDC4AG055250
- TRIDC2AG069220
- TRIDC2BG074920

RNA processing > pre-mRNA splicing > U2-type-intron-specific major spliceosome > U4/U6 U5 small nuclear ribonucleoprotein particle (snRNP) > protein factor (PRPF3) (5):
- LOC119287869 (protein RDM16-like)
- TRIDC4AG060530
- TRIDC5AG027640
- TRIDC5BG029070
- TRIDC7AG009380

RNA processing > pre-mRNA splicing > U2-type-intron-specific major spliceosome > U4/U6 U5 small nuclear ribonucleoprotein particle (snRNP) > protein factor (USP39) (3):
- TRIDC2AG079010
- TRIDC4AG068100
- TRIDC7AG002500
